Sulfur metabolism - Campylobacter subantarcticus LMG 24374
KEGG pathway csm00920
Organism: Campylobacter subantarcticus LMG 24374 (Prokaryotes > Bacteria > Campylobacterota > Campylobacter)
Genes are placed on KEGG's reference pathway by orthology. The organism may not use every step.
Class: Metabolism > Energy metabolism

[Cysteine biosynthesis, serine => cysteine (module M00021, complete in this genome)]
(1) L-Serine => O-Acetyl-L-serine. L-Serine + Acetyl-CoA <=> O-Acetyl-L-serine + CoA (R00586, EC 2.3.1.30). Catalysed by serine O-acetyltransferase: cysE (CSUB8521_0798).
(2) O-Acetyl-L-serine + Hydrogen sulfide => L-Cysteine. O-Acetyl-L-serine + Hydrogen sulfide <=> L-Cysteine + Acetate (R00897, EC 2.5.1.47). Catalysed by cysteine synthase: cysK (CSUB8521_1406).

[Further reactions]
- Sulfate <=> Adenylyl sulfate. ATP + Sulfate <=> Diphosphate + Adenylyl sulfate (R00529, EC 2.7.7.4). Catalysed by sulfate adenylyltransferase: sat (CSUB8521_0254).
- 3'-Phosphoadenylyl sulfate => Adenylyl sulfate. 3'-Phosphoadenylyl sulfate + H2O <=> Adenylyl sulfate + Orthophosphate (R00508, EC 3.1.3.7). Catalysed by 3'(2'), 5'-bisphosphate nucleotidase: cysQ (CSUB8521_0168).
- Dimethyl sulfoxide => Dimethyl sulfide. Dimethyl sulfide + Menaquinone + H2O <=> Dimethyl sulfoxide + Menaquinol (R09501, EC 1.8.5.3). Catalysed by anaerobic dimethyl sulfoxide reductase subunit A: CSUB8521_1732; anaerobic dimethyl sulfoxide reductase subunit B: CSUB8521_1733.
- Thiosulfate <=> Hydrogen sulfide + Sulfite. Thiosulfate + Menaquinol <=> Sulfite + Hydrogen sulfide + Menaquinone (R10149, EC 1.8.5.5). Catalysed by thiosulfate reductase / polysulfide reductase chain A: CSUB8521_1325.

[Other genes on the map]
- CSUB8521_1073: nitrate/sulfonate/bicarbonate ABC transporter, periplasmic substrate-binding protein [K15553]
- CSUB8521_1071: nitrate/sulfonate/bicarbonate ABC transporter, permease protein [K15554]
- CSUB8521_1072: nitrate/sulfonate/bicarbonate ABC transporter, ATP-binding protein [K15555; EC 7.6.2.14]

[Modules complete in this genome]
- Cysteine biosynthesis, serine => cysteine (M00021)
